# Thiamine metabolism - Massilia endophytica
KEGG pathway meny00730
Organism: Massilia endophytica (Prokaryotes > Bacteria > Betaproteobacteria > Massilia)
Genes are placed on KEGG's reference pathway by orthology. The organism may not use every step.
Class: Metabolism > Metabolism of cofactors and vitamins

Thiamine biosynthesis, prokaryotes, AIR (+ DXP/tyrosine) => TMP/TPP (module M00127, partly present)
(1) Sulfur-carrier protein => Adenylyl-[sulfur-carrier protein]. Reaction R07459. No gene is listed for this step.
(2) Adenylyl-[sulfur-carrier protein] => Thiocarboxy-[sulfur-carrier protein]. Reaction R07461. No gene is listed for this step.
(3) New starting compound: L-Tyrosine => Iminoglycine. Reaction R10246. No gene is listed for this step.
(4) 1-Deoxy-D-xylulose 5-phosphate + Iminoglycine + Thiocarboxy-[sulfur-carrier protein] => 2-[(2R,5Z)-2-Carboxy-4-methylthiazol-5(2H)-ylidene]ethyl phosphate. 1-Deoxy-D-xylulose 5-phosphate + Iminoglycine + Thiocarboxy-[sulfur-carrier protein] <=> 2-[(2R,5Z)-2-Carboxy-4-methylthiazol-5(2H)-ylidene]ethyl phosphate + Sulfur-carrier protein + 2 H2O (R10247, EC 2.8.1.10). Catalysed by thiazole synthase: LSQ66_01035.
(5) 2-[(2R,5Z)-2-Carboxy-4-methylthiazol-5(2H)-ylidene]ethyl phosphate => 2-(2-Carboxy-4-methylthiazol-5-yl)ethyl phosphate. Reaction R09977. No gene is listed for this step.
(6) New starting compound: Aminoimidazole ribotide => 4-Amino-2-methyl-5-(phosphooxymethyl)pyrimidine. Aminoimidazole ribotide + S-Adenosyl-L-methionine <=> 4-Amino-2-methyl-5-(phosphooxymethyl)pyrimidine + 5'-Deoxyadenosine + L-Methionine + Formate + CO (R03472, EC 4.1.99.17). Catalysed by phosphomethylpyrimidine synthase: thiC (LSQ66_01025).
(7) 4-Amino-2-methyl-5-(phosphooxymethyl)pyrimidine => 4-Amino-5-hydroxymethyl-2-methylpyrimidine diphosphate. ATP + 4-Amino-2-methyl-5-(phosphooxymethyl)pyrimidine <=> ADP + 4-Amino-5-hydroxymethyl-2-methylpyrimidine diphosphate (R04509, EC 2.7.4.7). Catalysed by hydroxymethylpyrimidine/phosphomethylpyrimidine kinase: LSQ66_01040, LSQ66_17850.
(8) 4-Amino-5-hydroxymethyl-2-methylpyrimidine diphosphate + 2-(2-Carboxy-4-methylthiazol-5-yl)ethyl phosphate => Thiamin monophosphate. 4-Amino-5-hydroxymethyl-2-methylpyrimidine diphosphate + 2-(2-Carboxy-4-methylthiazol-5-yl)ethyl phosphate <=> Thiamin monophosphate + Diphosphate + CO2 (R10712, EC 2.5.1.3). Catalysed by thiamine-phosphate pyrophosphorylase: thiE (LSQ66_01045).
(9) Thiamin monophosphate => Thiamin diphosphate. ATP + Thiamin monophosphate <=> ADP + Thiamin diphosphate (R00617, EC 2.7.4.16). Catalysed by thiamine-monophosphate kinase: thiL (LSQ66_18655).

Thiamine salvage pathway, HMP/HET => TMP (module M00899, partly present)
(1) 5-(2-Hydroxyethyl)-4-methylthiazole => 4-Methyl-5-(2-phosphooxyethyl)thiazole. Reaction R04448. No gene is listed for this step.
(2) New starting compound: 4-Amino-5-hydroxymethyl-2-methylpyrimidine => 4-Amino-2-methyl-5-(phosphooxymethyl)pyrimidine. ATP + 4-Amino-5-hydroxymethyl-2-methylpyrimidine <=> ADP + 4-Amino-2-methyl-5-(phosphooxymethyl)pyrimidine (R03471, EC 2.7.1.49). Catalysed by hydroxymethylpyrimidine/phosphomethylpyrimidine kinase: LSQ66_01040, LSQ66_17850.
(3) 4-Amino-2-methyl-5-(phosphooxymethyl)pyrimidine => 4-Amino-5-hydroxymethyl-2-methylpyrimidine diphosphate. Reaction R04509 (LSQ66_01040, LSQ66_17850), as in step 7 of module M00127.
(4) 4-Amino-5-hydroxymethyl-2-methylpyrimidine diphosphate + 4-Methyl-5-(2-phosphooxyethyl)thiazole => Thiamin monophosphate. 4-Amino-5-hydroxymethyl-2-methylpyrimidine diphosphate + 4-Methyl-5-(2-phosphooxyethyl)thiazole <=> Diphosphate + Thiamin monophosphate (R03223, EC 2.5.1.3). Catalysed by thiamine-phosphate pyrophosphorylase: thiE.

Further reactions
- Thiamin monophosphate => Thiamine. Thiamin monophosphate + H2O <=> Thiamine + Orthophosphate (R02135, EC 3.1.3.1, 3.1.3.100). Catalysed by alkaline phosphatase: LSQ66_18060, LSQ66_18065; ribosome biogenesis GTPase / thiamine phosphate phosphatase: rsgA (LSQ66_04550), rsgA (LSQ66_21640).
- Thiamin diphosphate => Thiamin monophosphate. Thiamin diphosphate + H2O <=> Thiamin monophosphate + Orthophosphate (R00615, EC 3.6.1.-). Catalysed by ribosome biogenesis GTPase / thiamine phosphate phosphatase: rsgA.
- Thiamin diphosphate => Thiamin triphosphate. Thiamin diphosphate + ADP <=> Thiamin triphosphate + AMP (R11319, EC 2.7.4.3). Catalysed by adenylate kinase: adk (LSQ66_03760).
- D-Glyceraldehyde 3-phosphate + Pyruvate => 1-Deoxy-D-xylulose 5-phosphate. Pyruvate + D-Glyceraldehyde 3-phosphate <=> 1-Deoxy-D-xylulose 5-phosphate + CO2 (R05636, EC 2.2.1.7). Catalysed by 1-deoxy-D-xylulose-5-phosphate synthase: dxs (LSQ66_01140).
- [Enzyme]-cysteine + L-Cysteine => [Enzyme]-S-sulfanylcysteine. [Enzyme]-cysteine + L-Cysteine <=> [Enzyme]-S-sulfanylcysteine + L-Alanine (R07460, EC 2.8.1.7). Catalysed by cysteine desulfurase: LSQ66_13465, LSQ66_23400.
